Organism: Clostridium saccharolyticum WM1, genome GCF_000144625.1 (Clostridia); 7 of 9 orthologous groups of one pathway present.

- SecA, Preprotein translocase subunit SecA (COG0653): CLOSA_RS03150 (WP_013271337.1, 856 aa)
- SecE, Preprotein translocase subunit SecE (COG0690): CLOSA_RS02135 (WP_013271143.1, 67 aa)
- SecG, Protein translocase subunit SecG (COG1314): CLOSA_RS11175 (WP_013272878.1, 77 aa)
- SecY, Preprotein translocase subunit SecY (COG0201): CLOSA_RS18855 (WP_013274321.1, 440 aa)
- Srp, Signal recognition particle GTPase Srp/Ffh (COG0541): CLOSA_RS10650 (WP_013272776.1, 449 aa)
- FtsY, Signal recognition particle GTPase FtsY (COG0552): CLOSA_RS09720 (WP_013272589.1, 313 aa)
- YidC, Membrane protein insertase Oxa1/YidC/SpoIIIJ (COG0706): CLOSA_RS21545 (WP_013274845.1, 427 aa)
Not found in this genome: SecB (COG1952), Oxa1 (COG1422)

Pathway or system: Sec pathway.
